Phosphatidylglycerol biosynthesis in Vitis vinifera

Organism: Vitis vinifera. PlantSEED functional roles with their genes and reactions; genes were assigned by protein similarity to curated Arabidopsis enzymes.

Glycerol-3-phosphate dehydrogenase [NAD+] (EC 1.1.1.8)
  genes: GSVIVT01032665001, GSVIVT01033233001, GSVIVT01001463001, GSVIVT01003989001
  NAD + Glycerol-3-phosphate <=> NADH + H+ + Glycerone-phosphate
Glycerol-3-phosphate acyltransferase (EC 2.3.1.15)
  genes: GSVIVT01023935001, GSVIVT01028152001, GSVIVT01000777001, GSVIVT01013060001
  Glycerol-3-phosphate + Acyl-[acyl-carrier protein] <=> ACP + ACYL-SN-GLYCEROL-3P
  Glycerol-3-phosphate + Palmitoyl-CoA <=> CoA + 1-Palmitoylglycerol 3-phosphate
  Glycerol-3-phosphate + strcoa <=> CoA + 1-octadecanoyl-sn-glycerol 3-phosphate
1-acyl-sn-glycerol-3-phosphate acyltransferase (EC 2.3.1.51)
  genes: GSVIVT01009830001, GSVIVT01033326001, GSVIVT01022423001, GSVIVT01031915001, GSVIVT01009645001, GSVIVT01036334001, GSVIVT01021559001, GSVIVT01009661001, GSVIVT01005904001, GSVIVT01023612001, GSVIVT01032877001, GSVIVT01030151001, GSVIVT01004671001
  Acyl-[acyl-carrier protein] + ACYL-SN-GLYCEROL-3P <=> ACP + L-PHOSPHATIDATE
  Palmitoyl-CoA + 1-Palmitoylglycerol 3-phosphate <=> CoA + dipalmitoyl phosphatidate
Phosphatidate cytidylyltransferase (EC 2.7.7.41)
  genes: GSVIVT01027681001, GSVIVT01037723001, GSVIVT01003355001, GSVIVT01002067001
  CTP + H+ + dipalmitoyl phosphatidate <=> PPi + CDP-1,2-dipalmitoylglycerol
  CTP + H+ + 1,2-(9Z-octadecenoyl)-sn-glycero-3-phosphate <=> PPi + CDP-1,2-dioctadecenoylglycerol
CDP-diacylglycerol--glycerol-3-phosphate 3-phosphatidyltransferase (EC 2.7.8.5)
  genes: GSVIVT01032640001
  Glycerol-3-phosphate + CDP-1,2-dipalmitoylglycerol <=> CMP + H+ + 1,2-dipalmitoyl-phosphatidylglycerol-phosphate
  Glycerol-3-phosphate + CDP-1-18:1(9Z)-2-16:0-glycerol <=> CMP + H+ + phosphatidylglycerophosphate (1-18:1(9Z), 2-16:1)

Class: Lipids

MetaCyc pathways covered: CDP-diacylglycerol biosynthesis I; CDP-diacylglycerol biosynthesis II; phosphatidylglycerol biosynthesis I (plastidic); phosphatidylglycerol biosynthesis II (non-plastidic)